Organism: Carica papaya
Source: MapMan bin assignment (PLAZA 5.0)

Genes assigned to this bin (7):
Cpa.g.sc11.1, Cpa.g.sc19.253, Cpa.g.sc20.135, Cpa.g.sc23.89, Cpa.g.sc24.37, Cpa.g.sc56.62, Cpa.g.sc98.7

MapMan bin: Multi-process regulation > Rop-GTPase regulatory system > RopGEF guanine nucleotide exchange factor activities > exchange factor (PRONE)
Identifier: 27.4.3.1
Parent bin: Multi-process regulation > Rop-GTPase regulatory system > RopGEF guanine nucleotide exchange factor activities
